One subsystem of EMBL GEMs Mariniblastus fucicola FC18, a genome-scale metabolic model of Mariniblastus fucicola FC18: 53 reactions and 25 genes.
The model file names no subsystems; reactions are grouped by the subsystem or pathway that their identifiers have in BiGG, VMH, KEGG or MetaCyc, so a group may be only a fragment of its pathway.

- D-Arabinose 5-phosphate + H2O + Phosphoenolpyruvate → 3-Deoxy-D-manno-octulosonate 8-phosphate + Phosphate in the cytosol. 3-deoxy -D-manno-octulosonic -acid 8-phosphate synthase (EC 2.5.1.55), encoded by WP_075083312.1.
- H2O + 3-Deoxy-D-manno-octulosonate 8-phosphate → 3-Deoxy-D-manno-2-octulosonate + Phosphate in the cytosol. 3-deoxy-manno-octulosonate-8-phosphatase (EC 3.1.3.45), encoded by WP_075083935.1.
- CTP + 3-Deoxy-D-manno-2-octulosonate → CMP-3-deoxy-D-manno-octulosonate + Diphosphate in the cytosol. 3-deoxy-manno-octulosonate cytidylyltransferase (EC 2.7.7.38), encoded by WP_075084763.1.
- CMP-3-deoxy-D-manno-octulosonate + 2,3,2'3'-Tetrakis(beta-hydroxymyristoyl)-D-glucosaminyl-1,6-beta-D-glucosamine 1,4'-bisphosphate → CMP + H+ + KDO-lipid IV(A) in the cytosol. 3-deoxy-D-manno-octulosonic acid transferase (EC 2.4.99.12), encoded by WP_084416880.1.
- CMP-3-deoxy-D-manno-octulosonate + KDO-lipid IV(A) → CMP + H+ + KDO(2)-lipid IV(A) in the cytosol. 3-deoxy-D-manno-octulosonic acid transferase (EC 2.4.99.13), encoded by WP_084416880.1.
- Dodecanoyl-ACP (n-C12:0ACP) + KDO(2)-lipid IV(A) → Acyl carrier protein + KDO(2)-lipid IV(A) with laurate in the cytosol. Endotoxin Synthesis (lauroyl transferase) (EC 2.3.1.241), encoded by WP_075081694.1.
- (R)-3-Hydroxytetradecanoyl-[acyl-carrier protein] + UDP-N-acetyl-D-glucosamine ⇌ Acyl carrier protein + UDP-3-O-(3-hydroxytetradecanoyl)-N-acetylglucosamine in the cytosol. UDP-N-acetylglucosamine acyltransferase (EC 2.3.1.129), encoded by WP_075083451.1 or (WP_075083451.1 and WP_075083735.1).
- (R)-3-Hydroxytetradecanoyl-[acyl-carrier protein] + UDP-2-N-acetylglucose-2,3-diamine ⇌ Acyl carrier protein + H+ + UDP-3-N-(3-hydroxytetradecanoyl)-2-N-acetylglucosediamine in the cytosol. UDP-2-N-acetylglucose-2,3-diamine acyltransferase, encoded by WP_075083451.1.
- H2O + UDP-3-N-(3-hydroxytetradecanoyl)-2-N-acetylglucosediamine → Acetate + UDP-3-N-(3-hydroxytetradecanoyl)-glucose-2,3-diamine in the cytosol. UDP-3-N-2-N-acetylglucosediamine deacetylase, no gene assigned.
- (R)-3-Hydroxytetradecanoyl-[acyl-carrier protein] + UDP-3-N-(3-hydroxytetradecanoyl)-glucose-2,3-diamine → Acyl carrier protein + H+ + UDP-2,3-bis(3-hydroxytetradecanoyl)glucosediamine in the cytosol. UDP-3-N-(3-hydroxymyristoyl)glucosediamine 2-N-acyltransferase, encoded by WP_075082251.1.
- 2,3-Bis(3-hydroxytetradecanoyl)-beta-D-glucosediamine 1-phosphate + UDP-2,3-bis(3-hydroxytetradecanoyl)glucosediamine → H+ + UDP + Lipid A Disaccharide (glucosediaminyl) in the cytosol. Lipid A disaccaride synthase (glucosediaminyl), encoded by WP_075084103.1.
- ATP + Lipid A Disaccharide (glucosediaminyl) → ADP + H+ + 2,3,2'3'-Tetrakis(beta-hydroxymyristoyl)-D-glucosaminyl-1,6-beta-D-glucosediaminyl 1,4'-bisphosphate in the cytosol. Tetraacyldisaccharide 4'kinase (glucosediaminyl), encoded by WP_084417160.1.
- CMP-3-deoxy-D-manno-octulosonate + 2,3,2'3'-Tetrakis(beta-hydroxymyristoyl)-D-glucosaminyl-1,6-beta-D-glucosediaminyl 1,4'-bisphosphate → CMP + H+ + KDO-lipid IV(A) (glucosediaminyl) in the cytosol. 3-deoxy-D-manno-octulosonic acid transferase (glucosediaminyl), encoded by WP_084416880.1.
- CMP-3-deoxy-D-manno-octulosonate + KDO-lipid IV(A) (glucosediaminyl) → CMP + H+ + KDO(2)-lipid IV(A) (glucosediaminyl) in the cytosol. 3-deoxy-D-manno-octulosonic acid transferase (glucosediaminyl), encoded by WP_084416880.1.
- Dodecanoyl-ACP (n-C12:0ACP) + KDO(2)-lipid IV(A) (glucosediaminyl) → Acyl carrier protein + KDO(2)-lipid IV(A) with laurate (glucosediaminyl) in the cytosol. Endotoxin Synthesis (lauroyl transferase) (glucosediaminyl), encoded by WP_075081694.1.
- Myristoyl-ACP (n-C14:0ACP) + KDO(2)-lipid IV(A) with laurate (glucosediaminyl) → Acyl carrier protein + KDO(2)-lipid (A) (glucosediaminyl) in the cytosol. Endotoxin Synthesis (myristoyl transferase) (glucosediaminyl), no gene assigned.
- ADP-L-glycero-D-manno-heptose + KDO(2)-lipid (A) (glucosediaminyl) → ADP + H+ + Heptosyl-kdo2-lipidA (glucosediaminyl) in the cytosol. Heptosyltransferase I (LPS core synthesis) (glucosediaminyl), encoded by WP_075085175.1.
- ADP-L-glycero-D-manno-heptose + Heptosyl-kdo2-lipidA (glucosediaminyl) → ADP + H+ + Heptosyl-heptosyl-kdo2-lipidA (glucosediaminyl) in the cytosol. Heptosyltransferase II (LPS core synthesis) (glucosediaminyl), no gene assigned.
- UDPglucose + Heptosyl-heptosyl-kdo2-lipidA (glucosediaminyl) → H+ + UDP + Glucosyl-heptosyl-heptosyl-kdo2-lipidA (glucosediamine) in the cytosol. Glucosyltransferase (LPS core synthesis) (glucosediamine) (glucosyl-(1->4Hep1)-heptosyl-(1->3)-heptosyl-(1->5)-kdo2-lipidA), encoded by WP_084417285.1.
- ADP-L-glycero-D-manno-heptose + Glucosyl-heptosyl-heptosyl-kdo2-lipidA (glucosediamine) → ADP + H+ + Heptosyl-glucosyl-heptosyl-heptosyl-kdo2-lipidA (glucosediamine) in the cytosol. Heptosyltransferase (LPS core synthesis) (glucosediamine) (heptosyl-(1->3Hep2)-glucosyl-(1->4Hep1)-heptosyl-(1->3)-heptosyl-(1->5)-kdo2-lipidA), no gene assigned.
- ATP [cytosol] + H2O [cytosol] + Heptosyl-glucosyl-heptosyl-heptosyl-kdo2-lipidA (glucosediamine) [cytosol] → ADP [cytosol] + H+ [cytosol] + Phosphate [cytosol] + Heptosyl-glucosyl-heptosyl-heptosyl-kdo2-lipidA (glucosediamine) [periplasm]. Geobacter metallireucens modelified lipid A transport via ABC system (periplasm), encoded by WP_075085130.1.
- Undecaprenyl phosphate-4-amino-4-deoxy-L-arabinose + Heptosyl-glucosyl-heptosyl-heptosyl-kdo2-lipidA (glucosediamine) → Undecaprenyl phosphate + 4-Amino-4-deoxy-L-arabinose modified core oligosaccharide lipid A (G. metallireducens, variant 2) in the periplasm. 4-amino-4-deoxy-L-arabinotransferase (LPS lipid A modification, periplasmic face of membrane)), encoded by WP_075083340.1.
- ATP [cytosol] + H2O [cytosol] + 4-Amino-4-deoxy-L-arabinose modified core oligosaccharide lipid A (G. metallireducens, variant 2) [periplasm] → ADP [cytosol] + H+ [cytosol] + Phosphate [cytosol] + 4-Amino-4-deoxy-L-arabinose modified core oligosaccharide lipid A (G. metallireducens, variant 2) [extracellular space]. G. metallireducens core lipid A transport via ABC system (periplasm to extracellular), no gene assigned.
- Undecaprenyl phosphate [periplasm] → Undecaprenyl phosphate [cytosol]. Undecaprenyl phosphate transport (cytoplasm to periplasm), no gene assigned.
- Undecaprenyl phosphate + Uridine 5''-diphospho-{beta}-4-deoxy-4-formamido-L-arabinose → Undecaprenyl phosphate-4-amino-4-formyl-L-arabinose + UDP in the cytosol. Undecaprenyl phosphate-L-Ara4FN transferase, encoded by WP_075083455.1 or WP_084416735.1.
- H2O + Undecaprenyl phosphate-4-amino-4-formyl-L-arabinose → Formate + Undecaprenyl phosphate-4-amino-4-deoxy-L-arabinose in the cytosol. Undecaprenyl phosphate-L-Ara4FN formylase, no gene assigned.
- Undecaprenyl phosphate-4-amino-4-deoxy-L-arabinose [cytosol] → Undecaprenyl phosphate-4-amino-4-deoxy-L-arabinose [periplasm]. Transport (cytoplasm to periplasm), no gene assigned.
- Undecaprenyl phosphate-4-amino-4-deoxy-L-arabinose + Heptosyl-glucosyl-heptosyl-heptosyl-kdo2-lipidA → Undecaprenyl phosphate + 4-Amino-4-deoxy-L-arabinose modified core oligosaccharide lipid A (G. metallireducens, variant 1) in the periplasm. 4-amino-4-deoxy-L-arabinotransferase (LPS lipid A modification, periplasmic face of membrane)), encoded by WP_075083340.1.
- ATP [cytosol] + H2O [cytosol] + 4-Amino-4-deoxy-L-arabinose modified core oligosaccharide lipid A (G. metallireducens, variant 1) [periplasm] → ADP [cytosol] + H+ [cytosol] + Phosphate [cytosol] + 4-Amino-4-deoxy-L-arabinose modified core oligosaccharide lipid A (G. metallireducens, variant 1) [extracellular space]. G. metallireducens core lipid A transport via ABC system (periplasm to extracellular), no gene assigned.
- H2O + UDP-2,3-bis(3-hydroxytetradecanoyl)glucosediamine → 2 H+ + UMP + 2,3-Bis(3-hydroxytetradecanoyl)-beta-D-glucosediamine 1-phosphate in the cytosol. UDP-N-2,N-3-di-(3-hydroxyacyl)glucosediamine pyrophosphatase, no gene assigned.
- H2O + UDP-3-O-(3-hydroxytetradecanoyl)-N-acetylglucosamine → Acetate + UDP-3-O-(3-hydroxytetradecanoyl)-D-glucosamine in the cytosol. UDP-3-O-acetylglucosamine deacetylase (EC 3.5.1.108), encoded by WP_075083452.1.
- (R)-3-Hydroxytetradecanoyl-[acyl-carrier protein] + UDP-3-O-(3-hydroxytetradecanoyl)-D-glucosamine → Acyl carrier protein + H+ + UDP-2,3-bis(3-hydroxytetradecanoyl)glucosamine in the cytosol. UDP-3-O-(3-hydroxymyristoyl)glucosamine acyltransferase (EC 2.3.1.191), encoded by WP_075082251.1.
- 2,3-Bis(3-hydroxytetradecanoyl)-beta-D-glucosaminyl 1-phosphate + UDP-2,3-bis(3-hydroxytetradecanoyl)glucosamine → H+ + Lipid A Disaccharide + UDP in the cytosol. Lipid A disaccaride synthase (EC 2.4.1.182), encoded by WP_075084103.1.
- ATP + Lipid A Disaccharide → ADP + H+ + 2,3,2'3'-Tetrakis(beta-hydroxymyristoyl)-D-glucosaminyl-1,6-beta-D-glucosamine 1,4'-bisphosphate in the cytosol. Tetraacyldisaccharide 4'kinase (EC 2.7.1.130), encoded by WP_075081634.1 or WP_084417160.1.
- H2O + UDP-2,3-bis(3-hydroxytetradecanoyl)glucosamine → 2 H+ + 2,3-Bis(3-hydroxytetradecanoyl)-beta-D-glucosaminyl 1-phosphate + UMP in the cytosol. UDP-sugar hydrolase (EC 3.6.1.54), no gene assigned.
- KDO(2)-lipid IV(A) with laurate + Myristoyl-ACP (n-C14:0ACP) → Acyl carrier protein + KDO(2)-lipid (A) in the cytosol. Endotoxin Synthesis (myristoyl transferase) (EC 2.3.1.243), no gene assigned.
- ADP-L-glycero-D-manno-heptose + KDO(2)-lipid (A) → ADP + H+ + Heptosyl-kdo2-lipidA in the cytosol. Heptosyltransferase I (LPS core synthesis) (EC 2.4), encoded by WP_075085175.1.
- ADP-L-glycero-D-manno-heptose + Heptosyl-kdo2-lipidA → ADP + H+ + Heptosyl-heptosyl-kdo2-lipidA in the cytosol. Heptosyltransferase II (LPS core synthesis) (EC 2), no gene assigned.
- Heptosyl-heptosyl-kdo2-lipidA + UDPglucose → H+ + UDP + Glucosyl-heptosyl-heptosyl-kdo2-lipidA in the cytosol. Glucosyltransferase (LPS core synthesis) (glucosyl-(1->4Hep1)-heptosyl-(1->3)-heptosyl-(1->5)-kdo2-lipidA), encoded by WP_084417285.1.
- ADP-L-glycero-D-manno-heptose + Glucosyl-heptosyl-heptosyl-kdo2-lipidA → ADP + H+ + Heptosyl-glucosyl-heptosyl-heptosyl-kdo2-lipidA in the cytosol. Heptosyltransferase (LPS core synthesis) (heptosyl-(1->3Hep2)-glucosyl-(1->4Hep1)-heptosyl-(1->3)-heptosyl-(1->5)-kdo2-lipidA), no gene assigned.
- ATP [cytosol] + H2O [cytosol] + Heptosyl-glucosyl-heptosyl-heptosyl-kdo2-lipidA [cytosol] → ADP [cytosol] + H+ [cytosol] + Phosphate [cytosol] + Heptosyl-glucosyl-heptosyl-heptosyl-kdo2-lipidA [periplasm]. Geobacter metallireucens modelified lipid A transport via ABC system (periplasm), encoded by WP_075085130.1.
- ATP [cytosol] + H2O [cytosol] + KDO(2)-lipid (A) [cytosol] → ADP [cytosol] + H+ [cytosol] + Phosphate [cytosol] + KDO(2)-lipid (A) [periplasm]. Lipid A transport via ABC system (periplasm), encoded by WP_075085130.1.
- KDO(2)-lipid (A) [periplasm] → KDO(2)-lipid (A) [extracellular space]. Lipid A transport via vector (periplasm to extracellular), no gene assigned.
- Sedoheptulose 7-phosphate → D-Glycero-D-manno-heptose 7-phosphate in the cytosol. Sedoheptulose 7-phosphate isomerase (EC 5.3.1.28), no gene assigned.
- ATP + D-Glycero-D-manno-heptose 7-phosphate → ADP + D-Glycero-D-manno-heptose 1,7-bisphosphate + H+ in the cytosol. D-glycero-D-manno-heptose 7-phosphate kinase, no gene assigned.
- D-Glycero-D-manno-heptose 1,7-bisphosphate + H2O → D-Glycero-D-manno-heptose 1-phosphate + Phosphate in the cytosol. D-glycero-D-manno-heptose 1,7-bisphosphate phosphatase, no gene assigned.
- ATP + D-Glycero-D-manno-heptose 1-phosphate + H+ → ADP-D-glycero-D-manno-heptose + Diphosphate in the cytosol. D-glycero-D-manno-hepose 1-phosphate adenyltransferase (EC 2.7.7.70), no gene assigned.
- ADP-D-glycero-D-manno-heptose → ADP-L-glycero-D-manno-heptose in the cytosol. ADP-D-glycero-D-manno-heptose epimerase (EC 5.1.3.20), encoded by WP_075083418.1.
- Nicotinamide adenine dinucleotide + UDP-N-acetyl-D-glucosamine ⇌ H+ + Nicotinamide adenine dinucleotide - reduced + UDP-2-acetamido-2-deoxy-alpha-D-ribo-hexopyranos-3-ulose in the cytosol. UDP-N-acetylglucosamine 3-dehydrogenase, NAD-dependent, encoded by WP_084416962.1.
- L-Glutamate + UDP-2-acetamido-2-deoxy-alpha-D-ribo-hexopyranos-3-ulose ⇌ 2-Oxoglutarate + UDP-2-N-acetylglucose-2,3-diamine in the cytosol. UDP-2-acetamido-2-deoxy-alpha-D-ribo-hexopyranos-3-ulose 3-aminotransferase, encoded by WP_075084984.1.
- L-Glutamate + UDP-4-keto-pyranose ⇌ 2-Oxoglutarate + Uridine 5''-diphospho-{beta}-4-deoxy-4-amino-L-arabinose in the cytosol. UDP-4''-ketopentose:UDP-4-amino-4-deoxy-L-arabinose aminotransferase (EC 2.6.1.87), encoded by WP_075081562.1 or WP_075081620.1 or WP_084416764.1.
- 10-Formyltetrahydrofolate + Uridine 5''-diphospho-{beta}-4-deoxy-4-amino-L-arabinose → H+ + 5,6,7,8-Tetrahydrofolate + Uridine 5''-diphospho-{beta}-4-deoxy-4-formamido-L-arabinose in the cytosol. UDP-L-Ara4N formyltransferase (EC 2.1.2.13), encoded by WP_075082658.1.
- Nicotinamide adenine dinucleotide + UDP-D-glucuronate → CO2 + Nicotinamide adenine dinucleotide - reduced + UDP-4-keto-pyranose in the cytosol. UDP-glucuronate C-4'' decarboxylase (EC 1.1.1.305), encoded by WP_075082658.1.

Subsystem: Lipopolysaccharide Biosynthesis / Recycling